One subsystem of EMBL GEMs Rhodococcus triatomae BKS 15 14, a genome-scale metabolic model of Rhodococcus triatomae BKS 15 14: 5 reactions and 10 genes.
The model file names no subsystems; reactions are grouped by the subsystem or pathway that their identifiers have in BiGG, VMH, KEGG or MetaCyc, so a group may be only a fragment of its pathway.

- H+ + D-Lactaldehyde + NADH <=> (R)-Propane-1,2-diol + NAD+ in the cytosol. Lacaldehyde reductase (R-propane-1,2-diol forming) (EC 1.1.1.77), encoded by WP_007533664.1.
- Dihydroxyacetone phosphate => Methylglyoxal + Phosphate in the cytosol. Methylglyoxal synthase (EC 4.2.3.3), encoded by WP_007531596.1 (can also be spontaneous).
- H+ + Methylglyoxal + NADPH => Acetol + NADP+ in the cytosol. Aldose reductase (methylglyoxal) (EC 1.1.1.-), encoded by WP_007529131.1 or WP_007529588.1 or WP_007530147.1 or WP_007532636.1.
- Reduced glutathione + Methylglyoxal => (R)-S-Lactoylglutathione in the cytosol. Lactoylglutathione lyase (EC 4.4.1.5), encoded by WP_007532476.1.
- H2O + (R)-S-Lactoylglutathione => Reduced glutathione + H+ + D-Lactate in the cytosol. Hydroxyacylglutathione hydrolase (EC 3.1.2.6), encoded by WP_007531452.1 or WP_007532043.1 or WP_007535665.1.

Genes: WP_007529131.1, WP_007529588.1, WP_007530147.1, WP_007532636.1, WP_007531452.1, WP_007532043.1, WP_007535665.1, WP_007533664.1, WP_007532476.1, WP_007531596.1

Subsystem: Methylglyoxal Metabolism